Protein neddylation in Panaeolus cyanescens

Class: Protein modification. Proteins placed by automatic annotation (unreviewed entries).

Other members. Genes: CVT24_005912 (A0A409VE81), CVT24_013094 (A0A409YN94)
